Organism: Mangrovicoccus algicola. Proteins placed by automatic annotation (unreviewed entries).

Sub-pathway: succinyl-CoA from propanoyl-CoA
Step 1 of 3: propionyl-CoA carboxylase (EC 6.4.1.3). Genes: ICN82_03000 (A0A8J7CGJ1)
  propanoyl-CoA + hydrogencarbonate + ATP = (S)-methylmalonyl-CoA + ADP + phosphate + H(+) [RHEA:23720]

Pathway: propanoyl-CoA degradation (metabolic intermediate metabolism) in Mangrovicoccus algicola.
